One subsystem of EMBL GEMs Pseudomonas borbori DSM 17834, a genome-scale metabolic model of Pseudomonas borbori DSM 17834: 75 reactions and 73 genes.
The model file names no subsystems; reactions are grouped by the subsystem or pathway that their identifiers have in BiGG, VMH, KEGG or MetaCyc, so a group may be only a fragment of its pathway.

- H+ + NADH + 2-Dehydro-D-gluconate => D-Gluconate + NAD+ in the cytosol. 2-dehydro-D-gluconate reductase (NADH), encoded by WP_090501379.1.
- 5-Dehydro-D-gluconate + H+ + NADPH <=> D-Gluconate + NADP+ in the cytosol. 5-dehydro-D-gluconate reductase (EC 1.1.1.69), encoded by WP_090498394.1.
- ATP + D-Gluconate => 6-Phospho-D-gluconate + ADP + H+ in the cytosol. Gluconokinase (EC 2.7.1.12), encoded by WP_090503735.1.
- H+ + NADPH + 2-Dehydro-D-gluconate => D-Gluconate + NADP+ in the cytosol. 2-dehydro-D-gluconate reductase (NADPH) (EC 1.1.1.215), encoded by WP_090501379.1.
- D-Ribulose 5-phosphate <=> D-Arabinose 5-phosphate in the cytosol. Arabinose-5-phosphate isomerase (EC 5.3.1.13), encoded by WP_090502817.1.
- 1,4-alpha-D-glucan => Maltohexaose in the cytosol. Alpha-amylase, no gene assigned.
- H2O + Maltohexaose => D-Glucose + Maltopentaose in the cytosol. Maltodextrin glucosidase (maltohexaose) (EC 3.2.1.20), encoded by WP_090499128.1.
- H2O + Maltopentaose => D-Glucose + Maltotetraose in the cytosol. Maltodextrin glucosidase (maltopentaose) (EC 3.2.1.74), encoded by WP_090499128.1.
- H2O + Maltotetraose => D-Glucose + Maltotriose in the cytosol. Maltodextrin glucosidase (maltotetraose), encoded by WP_090499128.1.
- H2O + Maltotriose => D-Glucose + Maltose in the cytosol. Maltodextrin glucosidase (maltotriose) (EC 3.2.1.20), encoded by WP_090499128.1.
- 1,4-alpha-D-glucan => Maltohexaose in the periplasm. Alpha-amylase (periplasm), encoded by WP_090499119.1.
- N-acetylmuramate 6-phosphate + H2O => N-Acetyl-D-glucosamine 6-phosphate + D-Lactate in the cytosol. N-acetylmuramate 6-phosphate hydrolase (EC 4.2.1.126), no gene assigned.
- N-Acetyl-D-mannosamine 6-phosphate <=> N-Acetyl-D-glucosamine 6-phosphate in the cytosol. N-acetylmannosamine 6-phosphate epimerase (EC 5.1.3.9), no gene assigned.
- Methanol + NAD+ <=> Formaldehyde + H+ + NADH in the cytosol. Alcohol dehydrogenase (methanol) (EC 1.1.1.244), encoded by WP_090505601.1.
- D-Glyceraldehyde + H+ + NADH <=> Glycerol + NAD+ in the cytosol. Alcohol dehydrogenase (glycerol) (EC 1.1.1.72), encoded by WP_090500216.1 or WP_090500287.1 or WP_090502353.1.
- ATP + Glycerol => ADP + Glycerol 3-phosphate + H+ in the cytosol. Glycerol kinase (EC 2.7.1.30), encoded by WP_090498570.1.
- Glycerol 3-phosphate + NADP+ <=> Dihydroxyacetone phosphate + H+ + NADPH in the cytosol. Glycerol-3-phosphate dehydrogenase (NADP) (EC 1.1.1.94), encoded by WP_090499741.1.
- NAD+ + Butanol <=> Butanal + H+ + NADH in the cytosol. Alcohol dehydrogenase (butanol) (EC 1.1.1, 1.1.1.-), encoded by WP_090502353.1 or WP_090505601.1.
- Butanal + H2O + NAD+ => Butyrate (n-C4:0) + 2 H+ + NADH in the cytosol. Aldehyde dehydrogenase (butanal, NAD), encoded by WP_090506068.1.
- Acetaldehyde + H2O + NAD+ => Acetate + 2 H+ + NADH in the cytosol. Aldehyde dehydrogenase (acetaldehyde, NAD) (EC 1.2.1.5), encoded by WP_090496941.1 or WP_090497749.1 or WP_090497974.1 or WP_090500630.1 or WP_090506068.1.
- Acetaldehyde + H2O + NADP+ => Acetate + 2 H+ + NADPH in the cytosol. Aldehyde dehydrogenase (acetaldehyde, NADP) (EC 1.2.1.5), encoded by WP_090498495.1.
- N-Acetyl-D-mannosamine + ATP => N-Acetyl-D-mannosamine 6-phosphate + ADP + H+ in the cytosol. N-acetyl-D-mannosamine kinase (EC 2.7.1.60), no gene assigned.
- D Arabinose <=> D-Ribulose in the cytosol. L-fucose isomerase (EC 5.3.1.3), encoded by WP_090500308.1.
- H2O + Cyclic diguanosine monophosphate => H+ + 5-Phosphoguanylyl(3->5)guanosine in the cytosol. 3,5-cyclic-nucleotide phosphodiesterase, encoded by WP_079203716.1 or WP_090497453.1 or WP_090498751.1 or WP_090499054.1 or WP_090499598.1 or WP_090499602.1 or WP_090500871.1 or WP_090500946.1.
- Cytidine + H2O => Cytosine + D-Ribose in the cytosol. Cytidine hydrolase (EC 3.2.2.8), no gene assigned.
- ATP + D-Ribose => ADP + H+ + Alpha-D-Ribose 5-phosphate in the cytosol. Ribokinase (EC 2.7.1.15), no gene assigned.
- D-tartrate => H2O + Oxaloacetate in the cytosol. D(-)-tartrate dehydratase (EC 4.2.1.81), encoded by WP_090499352.1.
- H2O + Oxaloacetate + Propanoyl-CoA => 2-Methylcitrate + CoA + H+ in the cytosol. 2-methylcitrate synthase (EC 2.3.3.5), encoded by WP_090500502.1.
- 2-Methylcitrate => Cis-2-Methylaconitate + H2O in the cytosol. 2-methylcitrate dehydratase (EC 4.2.1.79), encoded by WP_090500508.1.
- Cis-2-Methylaconitate + H2O <=> Methylisocitrate in the cytosol. 2-methylisocitrate dehydratase (EC 4.2.1.99), encoded by WP_090496732.1 or WP_090500504.1.
- Methylisocitrate <=> Pyruvate + Succinate in the cytosol. Methylisocitrate lyase (EC 4.1.3.30), encoded by WP_090496734.1 or WP_090500167.1.
- H2O + Sucrose 6-phosphate => D-Fructose + D-Glucose 6-phosphate in the cytosol. Beta-fructofuranosidase (EC 3.2.1.26), encoded by WP_090500840.1.
- ATP + D-Fructose => ADP + D-Fructose 6-phosphate + H+ in the cytosol. Hexokinase (D-fructose:ATP) (EC 2.7.1.4), encoded by WP_090500828.1.
- D-Glucose 1-phosphate <=> D-Glucose 6-phosphate in the cytosol. Phosphoglucomutase (EC 5.4.2.5), encoded by WP_090496956.1.
- D-Glucose 6-phosphate + UDPglucose => H+ + Alpha,alpha'-Trehalose 6-phosphate + UDP in the cytosol. Alpha,alpha-trehalose-phosphate synthase (UDP-forming) (EC 2.4.1.15), encoded by WP_090504200.1.
- H2O + Alpha,alpha'-Trehalose 6-phosphate => D-Glucose 6-phosphate + D-Glucose in the cytosol. Trehalose-6-phosphate hydrolase (EC 3.2.1.93), encoded by WP_090499128.1.
- H2O + Alpha,alpha'-Trehalose 6-phosphate => Phosphate + Trehalose in the cytosol. Trehalose-phosphatase (EC 3.1.3.12), encoded by WP_090502919.1 or WP_090504195.1 or WP_090504200.1.
- H2O + Trehalose => 2 D-Glucose in the cytosol. Alpha,alpha-trehalase (EC 3.2.1.28), no gene assigned.
- Formyl-CoA + Oxalate <=> Formate + Oxalyl-CoA in the cytosol. Formyl-CoA Transferase (EC 2.8.3.16), encoded by WP_090500747.1.
- ATP + D-Fructose 1-phosphate => ADP + D-Fructose 1,6-bisphosphate + H+ in the cytosol. Fructose-1-phosphate kinase (EC 2.7.1.56), encoded by WP_090502115.1.
- D-Galactarate => 5-Dehydro-4-deoxy-D-glucarate + H2O in the cytosol. Galactarate dehydratase (EC 4.2.1.42), encoded by WP_090501383.1.
- 5-Dehydro-4-deoxy-D-glucarate => 2-Hydroxy-3-oxopropanoate + Pyruvate in the cytosol. 5-dehydro-4-deoxyglucarate aldolase (EC 4.1.2.20), no gene assigned.
- Hydroxypyruvate <=> 2-Hydroxy-3-oxopropanoate in the cytosol. Hydroxypyruvate isomerase (EC 5.3.1.22), encoded by WP_090499199.1.
- 2-Hydroxy-3-oxopropanoate + H+ + NADH <=> (R)-Glycerate + NAD+ in the cytosol. Tartronate semialdehyde reductase (EC 1.1.1.60), encoded by WP_090498416.1 or WP_090499197.1.
- D-Glucarate => 5-Dehydro-4-deoxy-D-glucarate + H2O in the cytosol. Glucarate dehydratase (EC 4.2.1.40), encoded by WP_090501388.1 or WP_090501394.1.
- H+ + Hydroxypyruvate + NADH => (R)-Glycerate + NAD+ in the cytosol. Hydroxypyruvate reductase (NADH) (EC 1.1.1.81), encoded by WP_090497710.1 or WP_090497743.1 or WP_090501379.1 or WP_090502233.1 or WP_090504080.1.
- H+ + Hydroxypyruvate + NADPH => (R)-Glycerate + NADP+ in the cytosol. Hydroxypyruvate reductase (NADPH) (EC 1.1.1.81), encoded by WP_090497710.1 or WP_090497743.1 or WP_090501379.1.
- H2O + L-Lactaldehyde + NAD+ => 2 H+ + L-Lactate + NADH in the cytosol. Lactaldehyde dehydrogenase (EC 1.2.1.22), encoded by WP_090497749.1 or WP_090500287.1 or WP_090506068.1.
- H+ + L-Lactaldehyde + NADH <=> (S)-Propane-1,2-diol + NAD+ in the cytosol. Lacaldehyde reductase (S-propane-1,2-diol forming) (EC 1.1.1.77), encoded by WP_090501942.1 or WP_090502353.1.
- D-Malate + NAD+ => CO2 + NADH + Pyruvate in the cytosol. Malate decarboxylating oxidoreductase (decarboxylating) (EC 1.1.1.83), encoded by WP_090497718.1.
- H2O + Maltoheptaose => D-Glucose + Maltohexaose in the cytosol. Maltodextrin glucosidase (maltoheptaose) (EC 3.2.1.20), encoded by WP_090499128.1.
- ATP + CoA + Phenylacetic acid => AMP + Phenylacetyl-CoA + Diphosphate in the cytosol. Phenylacetate-CoA ligase (EC 6.2.1.30), no gene assigned.
- H+ + NADPH + O2 + Phenylacetyl-CoA => H2O + NADP+ + Ring 1,2-epoxyphenylacetyl-CoA in the cytosol. Ring 1,2-phenylacetyl-CoA epoxidase (NADPH), no gene assigned.
- Ring 1,2-epoxyphenylacetyl-CoA <=> 2-oxepin-2(3H)-ylideneacetyl-CoA in the cytosol. Ring 1,2-epoxyphenylacetyl-CoA isomerase (oxepin-CoA forming), encoded by WP_090504148.1.
- 2-oxepin-2(3H)-ylideneacetyl-CoA + 2 H2O + NADP+ => 3-oxo-5,6-dehydrosuberyl-CoA + 2 H+ + NADPH in the cytosol. Oxepin-CoA hydrolase/ 3-oxo-5,6-dehydrosuberyl-CoA semialdehyde dehydrogenase (NADP+), encoded by WP_090499044.1.
- 3-oxo-5,6-dehydrosuberyl-CoA + CoA => 2,3-dehydroadipyl-CoA + Acetyl-CoA in the cytosol. 3-oxo-5,6-dehydrosuberyl-CoA thiolase (EC 2.3.1.223), encoded by WP_090496739.1 and WP_090504148.1.
- 2,3-dehydroadipyl-CoA + H2O <=> (3S)-3-Hydroxyadipyl-CoA in the cytosol. 2,3-dehydroadipyl-CoA hydratase (EC 4.2.1.17), encoded by WP_090497929.1 or WP_090505978.1.
- (3S)-3-Hydroxyadipyl-CoA + NAD+ <=> H+ + NADH + 3-Oxoadipyl-CoA in the cytosol. 3-hydroxyadipyl-CoA dehydrogenase (NAD+) (EC 1.1.1.35), encoded by WP_090504438.1.
- 2-Phosphoglycolate + H2O => Glycolate + Phosphate in the cytosol. Phosphoglycolate phosphatase (EC 3.1.3.18), encoded by WP_090501802.1 or WP_090505868.1.
- Glycolate + Ubiquinone-8 => Glyoxylate + Ubiquinol-8 in the cytosol. Glycolate oxidase, encoded by (WP_090499828.1 and WP_090499830.1) or (WP_090499828.1 and WP_090499830.1 and WP_090499832.1).
- Glycolate + Menaquinone 8 => Glyoxylate + Menaquinol 8 in the cytosol. Glycolate oxidase, encoded by (WP_090499828.1 and WP_090499830.1) or (WP_090499828.1 and WP_090499830.1 and WP_090499832.1).
- 2-Demethylmenaquinone 8 + Glycolate => 2-Demethylmenaquinol 8 + Glyoxylate in the cytosol. Glycolate oxidase, encoded by (WP_090499828.1 and WP_090499830.1) or (WP_090499828.1 and WP_090499830.1 and WP_090499832.1).
- D-Mannose 1-phosphate <=> D-Mannose 6-phosphate in the cytosol. Phosphomannomutase (EC 5.4.2.8), encoded by WP_090499877.1.
- H2O + D-Mannose 6-phosphate => D-Mannose + Phosphate in the cytosol. Mannose 6-phosphate phosphatase, encoded by WP_090496959.1.
- ATP + D-Mannose => ADP + H+ + D-Mannose 6-phosphate in the cytosol. Hexokinase (D-mannose:ATP) (EC 2.7.1.7), no gene assigned.
- H2O + Sucrose => D-Fructose + D-Glucose in the cytosol. Sucrose hydrolyzing enzyme (EC 3.2.1.48), encoded by WP_090499128.1 or WP_090500840.1.
- 2-Oxoglutarate + O2 + Taurine => Aminoacetaldehyde + CO2 + H+ + Sulfite + Succinate in the cytosol. Taurine dioxygenase (EC 1.14.11.17), encoded by WP_090496690.1.
- UDPglucose <=> UDPgalactose in the cytosol. UDPglucose 4-epimerase (EC 5.1.3.2), encoded by WP_090503920.1.
- ATP + CoA + Propionate (n-C3:0) => ADP + Phosphate + Propanoyl-CoA in the cytosol. Acetate-CoA ligase (ADP-forming) (EC 6.2.1.13), encoded by WP_090505483.1.
- Phosphate + Propanoyl-CoA => CoA + Propanoyl phosphate in the cytosol. Phosphate acetyltransferase (EC 2.3.1.8), no gene assigned.
- ADP + Propanoyl phosphate <=> ATP + Propionate (n-C3:0) in the cytosol. Propionate kinase (EC 2.7.2.15), encoded by WP_090502919.1 or WP_090504195.1.
- Gamma-glutamyl-gamma-butyraldehyde + H2O + NADP+ <=> Gamma-glutamyl-gamma aminobutyric acid + 2 H+ + NADPH in the cytosol. Gamma-glutamyl-gamma aminobutyric acid dehydrogenase (EC 1.2.1.-), encoded by WP_090497749.1.
- Gamma-glutamyl-gamma aminobutyric acid + H2O => 4-Aminobutanoate + L-Glutamate in the cytosol. Gamma-glutamyl-gamma-aminobutyric acid hydrolase (EC 3.5.1.94), encoded by WP_090503784.1.
- ATP + L-Glutamate + Putrescine => ADP + Gamma-glutamyl-putrescine + H+ + Phosphate in the cytosol. Gamma glutamyl putrescine synthase (EC 6.3.1.11), encoded by WP_090503787.1.
- Gamma-glutamyl-putrescine + H2O + O2 => Gamma-glutamyl-gamma-butyraldehyde + Hydrogen peroxide + Ammonium in the cytosol. Gamma glutamyl putrescine oxidase, encoded by WP_090505592.1.

Genes: WP_090501379.1, WP_090498394.1, WP_090502817.1, WP_090499119.1, WP_090505483.1, WP_090505601.1, WP_090500216.1, WP_090500287.1, WP_090502353.1, WP_090496941.1, WP_090497749.1, WP_090497974.1, WP_090500630.1, WP_090506068.1, WP_090498495.1, WP_090500308.1, WP_079203716.1, WP_090497453.1, WP_090498751.1, WP_090499054.1, WP_090499598.1, WP_090499602.1, WP_090500871.1, WP_090500946.1, WP_090497929.1, WP_090505978.1, WP_090499352.1, WP_090500840.1, WP_090500747.1, WP_090502115.1, WP_090499741.1, WP_090501383.1, WP_090503784.1, WP_090505592.1, WP_090503787.1, WP_090501388.1, WP_090501394.1, WP_090499828.1, WP_090499830.1, WP_090499832.1, WP_090498570.1, WP_090503735.1, WP_090504438.1, WP_090500828.1, WP_090499199.1, WP_090497710.1, WP_090497743.1, WP_090502233.1, WP_090504080.1, WP_090501942.1, WP_090497718.1, WP_090500508.1, WP_090496734.1, WP_090500167.1, WP_090500502.1, WP_090496732.1, WP_090500504.1, WP_090499128.1, WP_090496959.1, WP_090499044.1, WP_090496739.1, WP_090504148.1, WP_090501802.1, WP_090505868.1, WP_090496956.1, WP_090499877.1, WP_090502919.1, WP_090504195.1, WP_090496690.1, WP_090504200.1, WP_090498416.1, WP_090499197.1, WP_090503920.1

Subsystem: Alternate Carbon Metabolism